# Quorum sensing - Parasphingorhabdus cellanae
KEGG pathway parj02024
Organism: Parasphingorhabdus cellanae (Prokaryotes > Bacteria > Alphaproteobacteria > Parasphingorhabdus)
Projected from a reference pathway through KEGG orthologs, so not all of it need apply to this organism.
Only part of this genome's gene assignments is listed here.
Class: Cellular Processes > Cellular community - prokaryotes

## Interactions and regulation (reference wiring, genes placed by orthology)
* J4G78_04140 [ACSL]/J4G78_06230 [ACSL] is linked to J4G78_18000 [rpfC] via cis-11-Methyl-2-dodecenoic acid.
* J4G78_17995 [rpfF] is linked to J4G78_18000 [rpfC] via cis-11-Methyl-2-dodecenoic acid.

## Genes
* ribA (J4G78_05295): GTP cyclohydrolase II [K01497; EC 3.5.4.25]
* J4G78_06780: 3-deoxy-7-phosphoheptulonate synthase class II [K01626; EC 2.5.1.54]
* trpE (J4G78_00315): anthranilate synthase component I [K01657; EC 4.1.3.27]
* J4G78_00285: aminodeoxychorismate/anthranilate synthase component II [K01658; EC 4.1.3.27]
* J4G78_04140: long-chain fatty acid--CoA ligase [K01897; EC 6.2.1.3]
* J4G78_06230: long-chain fatty acid--CoA ligase [K01897; EC 6.2.1.3]
* secA (J4G78_00475): preprotein translocase subunit SecA [K03070; EC 7.4.2.8]
* secB (J4G78_10295): protein-export chaperone SecB [K03071]
* secE (J4G78_12065): preprotein translocase subunit SecE [K03073]
* secG (J4G78_00350): preprotein translocase subunit SecG [K03075]
* secY (J4G78_15920): preprotein translocase subunit SecY [K03076]
* ffh (J4G78_01610): signal recognition particle protein [K03106; EC 3.6.5.4]
* ftsY (J4G78_01630): signal recognition particle-docking protein FtsY [K03110]
* yajC (J4G78_17030): preprotein translocase subunit YajC [K03210]
* yidC (J4G78_10260): membrane protein insertase YidC [K03217]
* hfq (J4G78_01005): host factor-I protein [K03666]
* J4G78_18000: response regulator [K10715; EC 2.7.13.3]
* J4G78_14200: ABC transporter ATP-binding protein [K10823]
* ribD (J4G78_11285): bifunctional diaminohydroxyphosphoribosylaminopyrimidine deaminase/5-amino-6-(5-phosphoribosylamino)uracil reductase RibD [K11752; EC 3.5.4.26, 1.1.1.193]
* J4G78_13280: N-acyl homoserine lactonase family protein [K13075; EC 3.1.1.81]
* J4G78_16865: N-acyl homoserine lactonase family protein [K13075; EC 3.1.1.81]
* J4G78_17995: crotonase/enoyl-CoA hydratase family protein [K13816]
